Organism: Sulfurisphaera ohwakuensis. Proteins placed by automatic annotation (unreviewed entries).

Sub-pathway: L-tryptophan from chorismate
Step 1 of 5: anthranilate synthase (EC 4.1.3.27). Genes: trpE (D1869_07150, A0A650CHG5)
  chorismate + L-glutamine = anthranilate + pyruvate + L-glutamate + H(+) [RHEA:21732]
Step 2 of 5: anthranilate phosphoribosyltransferase (EC 2.4.2.18). Genes: trpD (D1869_07160, A0A650CGS9)
  N-(5-phospho-beta-D-ribosyl)anthranilate + diphosphate = 5-phospho-alpha-D-ribose 1-diphosphate + anthranilate [RHEA:11768]
Step 3 of 5: phosphoribosylanthranilate isomerase (EC 5.3.1.24). Genes: trpF (D1869_07155, A0A650CGV4)
  N-(5-phospho-beta-D-ribosyl)anthranilate = 1-(2-carboxyphenylamino)-1-deoxy-D-ribulose 5-phosphate [RHEA:21540]
Step 4 of 5: indole-3-glycerol-phosphate synthase (EC 4.1.1.48). Genes: trpC (D1869_07140, A0A650CH12)
  1-(2-carboxyphenylamino)-1-deoxy-D-ribulose 5-phosphate + H(+) = (1S,2R)-1-C-(indol-3-yl)glycerol 3-phosphate + CO2 + H2O [RHEA:23476]
Step 5 of 5: tryptophan synthase (EC 4.2.1.20). Genes: trpB (D1869_07170, A0A650CGG5), trpA (D1869_07165, A0A650CGR8), trpB (D1869_08795, A0A650CIA6)
  (1S,2R)-1-C-(indol-3-yl)glycerol 3-phosphate + L-serine = D-glyceraldehyde 3-phosphate + L-tryptophan + H2O [RHEA:10532]

Pathway: L-tryptophan biosynthesis (amino-acid biosynthesis) in Sulfurisphaera ohwakuensis.
